Organism: Vanilla planifolia
Source: MapMan bin assignment (PLAZA 5.0)

Genes assigned to this bin (2):
- HPP92_005265
- HPP92_005017

MapMan bin: RNA processing > messenger ribonucleoparticle (mRNP) export > TREX/THO mRNP trafficking complex > regulatory mRNA export factor (SDE5)
Identifier: 16.10.1.5
Parent bin: RNA processing > messenger ribonucleoparticle (mRNP) export > TREX/THO mRNP trafficking complex
